Pathway: Glycolysis / Gluconeogenesis - Acinetobacter yuyunsongii
KEGG pathway ayu00010
Organism: Acinetobacter yuyunsongii (Prokaryotes > Bacteria > other Gammaproteobacteria > Acinetobacter)
Projected from a reference pathway through KEGG orthologs, so not all of it need apply to this organism.
Only part of this genome's gene assignments is listed here.
Class: Metabolism > Carbohydrate metabolism

## Reactions
  Glycerone phosphate <=> D-Glyceraldehyde 3-phosphate. D-Glyceraldehyde 3-phosphate <=> Glycerone phosphate (R01015, EC 5.3.1.1). Catalysed by triosephosphate isomerase (TIM): tpiA (ABLB98_01565).
  D-Glyceraldehyde 3-phosphate <=> 3-Phospho-D-glyceroyl phosphate. D-Glyceraldehyde 3-phosphate + Orthophosphate + NAD+ <=> 3-Phospho-D-glyceroyl phosphate + NADH + H+ (R01061, EC 1.2.1.12). Catalysed by glyceraldehyde 3-phosphate dehydrogenase (phosphorylating): ABLB98_08810.
  3-Phospho-D-glycerate <=> 2-Phospho-D-glycerate. 2-Phospho-D-glycerate <=> 3-Phospho-D-glycerate (R01518, EC 5.4.2.12). Catalysed by 2,3-bisphosphoglycerate-independent phosphoglycerate mutase: gpmI (ABLB98_01110).
  Pyruvate + Thiamin diphosphate => 2-(alpha-Hydroxyethyl)thiamine diphosphate. Pyruvate + Thiamin diphosphate <=> 2-(alpha-Hydroxyethyl)thiamine diphosphate + CO2 (R00014, EC 1.2.4.1). Catalysed by pyruvate dehydrogenase E1 component: aceE (ABLB98_13440).
  2-(alpha-Hydroxyethyl)thiamine diphosphate + Enzyme N6-(lipoyl)lysine <=> [Dihydrolipoyllysine-residue acetyltransferase] S-acetyldihydrolipoyllysine + Thiamin diphosphate (R03270, EC 1.2.4.1). Catalysed by pyruvate dehydrogenase E1 component: aceE.
  Enzyme N6-(dihydrolipoyl)lysine <=> Enzyme N6-(lipoyl)lysine. Enzyme N6-(dihydrolipoyl)lysine + NAD+ <=> Enzyme N6-(lipoyl)lysine + NADH + H+ (R07618, EC 1.8.1.4). Catalysed by dihydrolipoyl dehydrogenase: lpdA (ABLB98_10030).
  Acetate => Acetyl-CoA. ATP + Acetate + CoA <=> AMP + Diphosphate + Acetyl-CoA (R00235, EC 6.2.1.1). Catalysed by acetyl-CoA synthetase: acs (ABLB98_13345).

## Modules complete in this genome
  Gluconeogenesis, oxaloacetate => fructose-6P (M00003)
